Pathway: Fatty acid degradation - Thermosipho melanesiensis
KEGG pathway tme00071
Organism: Thermosipho melanesiensis (Prokaryotes > Bacteria > Thermotogota > Thermosipho)
Genes are placed on KEGG's reference pathway by orthology. The organism may not use every step.
Class: Metabolism > Lipid metabolism

Reactions:
* Hexanoyl-CoA => trans-Hex-2-enoyl-CoA. Hexanoyl-CoA + FAD <=> trans-Hex-2-enoyl-CoA + FADH2 (R04751, EC 1.3.8.1). Catalysed by butyryl-CoA dehydrogenase: Tmel_0656.
* 3-Oxohexanoyl-CoA <=> Butanoyl-CoA + Acetyl-CoA. Acetyl-CoA + Butanoyl-CoA <=> CoA + 3-Oxohexanoyl-CoA (R01177, EC 2.3.1.9). Catalysed by acetyl-CoA C-acetyltransferase: Tmel_1134.
* Butanoyl-CoA => Crotonoyl-CoA. Butanoyl-CoA + FAD <=> FADH2 + Crotonoyl-CoA (R01175, EC 1.3.8.1). Catalysed by butyryl-CoA dehydrogenase: Tmel_0656.
* Acetoacetyl-CoA <=> Acetyl-CoA. 2 Acetyl-CoA <=> CoA + Acetoacetyl-CoA (R00238, EC 2.3.1.9). Catalysed by acetyl-CoA C-acetyltransferase: Tmel_1134.
* Aldehyde <=> Fatty acid. Aldehyde + NAD+ + H2O <=> Fatty acid + NADH + H+ (R00631, EC 1.2.1.3). Catalysed by aldehyde dehydrogenase (NAD+): Tmel_1830.
